A KEGG organism pathway
Organism: Streptomyces viridosporus (Prokaryotes > Bacteria > Actinomycetota > Streptomyces)
Genes are placed on KEGG's reference pathway by orthology. The organism may not use every step.

Reaction sequence 1:
1) Pimeloyl-[acyl-carrier protein] => 8-Amino-7-oxononanoate. Pimeloyl-[acyl-carrier protein] + L-Alanine <=> 8-Amino-7-oxononanoate + Acyl-carrier protein + CO2 (R10124, EC 2.3.1.47). Catalysed by 8-amino-7-oxononanoate synthase: CP969_01085, CP969_07325.
2) New starting compound: Pimeloyl-CoA => 8-Amino-7-oxononanoate. Pimeloyl-CoA + L-Alanine <=> 8-Amino-7-oxononanoate + CoA + CO2 (R03210, EC 2.3.1.47). Catalysed by 8-amino-7-oxononanoate synthase: CP969_01085, CP969_07325.
3) 8-Amino-7-oxononanoate => 7,8-Diaminononanoate. S-Adenosyl-L-methionine + 8-Amino-7-oxononanoate <=> S-Adenosyl-4-methylthio-2-oxobutanoate + 7,8-Diaminononanoate (R03231, EC 2.6.1.62). Catalysed by adenosylmethionine---8-amino-7-oxononanoate aminotransferase: CP969_07335.
4) 7,8-Diaminononanoate => Dethiobiotin. ATP + 7,8-Diaminononanoate + CO2 <=> ADP + Orthophosphate + Dethiobiotin (R03182, EC 6.3.3.3). Catalysed by dethiobiotin synthetase: bioD (CP969_07340).
5) Dethiobiotin => Biotin. Dethiobiotin + Sulfur donor + 2 S-Adenosyl-L-methionine + 2 e- + 2 H+ <=> Biotin + 2 L-Methionine + 2 5'-Deoxyadenosine (R01078, EC 2.8.1.6). Catalysed by biotin synthase: bioB (CP969_07330).

Reaction sequence 2 (genes listed for only part of it):
1) Malonyl-[acyl-carrier protein] => Malonyl-[acp] methyl ester. Reaction R09543. No gene is listed for this step.
2) Malonyl-[acp] methyl ester => 3-Ketoglutaryl-[acp] methyl ester. Malonyl-[acp] methyl ester + Malonyl-[acyl-carrier protein] <=> 3-Ketoglutaryl-[acp] methyl ester + CO2 + Acyl-carrier protein (R10115, EC 2.3.1.179). Catalysed by 3-oxoacyl-[acyl-carrier-protein] synthase II: CP969_29050, CP969_30105, CP969_30115, fabF (CP969_13070).
3) 3-Ketoglutaryl-[acp] methyl ester => 3-Hydroxyglutaryl-[acp] methyl ester. 3-Ketoglutaryl-[acp] methyl ester + NADPH + H+ <=> 3-Hydroxyglutaryl-[acp] methyl ester + NADP+ (R10116, EC 1.1.1.100). Catalysed by 3-oxoacyl-[acyl-carrier protein] reductase: fabG (CP969_30055), CP969_30495, CP969_01190, CP969_02530, CP969_04210, CP969_07465, CP969_07720, fabG (CP969_10050), CP969_10155, CP969_20500, CP969_22490.
4) 3-Hydroxyglutaryl-[acp] methyl ester => Enoylglutaryl-[acp] methyl ester. 3-Hydroxyglutaryl-[acp] methyl ester <=> Enoylglutaryl-[acp] methyl ester + H2O (R10117, EC 4.2.1.59). Catalysed by 3-hydroxyacyl-[acyl-carrier-protein] dehydratase: CP969_30060, CP969_30065.
5) Enoylglutaryl-[acp] methyl ester => Glutaryl-[acp] methyl ester. Reaction R10118. No gene is listed for this step.
6) Glutaryl-[acp] methyl ester => 3-Ketopimeloyl-[acp] methyl ester. Glutaryl-[acp] methyl ester + Malonyl-[acyl-carrier protein] <=> 3-Ketopimeloyl-[acp] methyl ester + CO2 + Acyl-carrier protein (R10119, EC 2.3.1.179). Catalysed by 3-oxoacyl-[acyl-carrier-protein] synthase II: CP969_29050, CP969_30105, CP969_30115, fabF.
7) 3-Ketopimeloyl-[acp] methyl ester => 3-Hydroxypimeloyl-[acp] methyl ester. 3-Ketopimeloyl-[acp] methyl ester + NADPH + H+ <=> 3-Hydroxypimeloyl-[acp] methyl ester + NADP+ (R10120, EC 1.1.1.100). Catalysed by 3-oxoacyl-[acyl-carrier protein] reductase: fabG, CP969_30495, CP969_01190, CP969_02530, CP969_04210, CP969_07465, CP969_07720, CP969_10155, CP969_20500, CP969_22490.
8) 3-Hydroxypimeloyl-[acp] methyl ester => Enoylpimeloyl-[acp] methyl ester. 3-Hydroxypimeloyl-[acp] methyl ester <=> Enoylpimeloyl-[acp] methyl ester + H2O (R10121, EC 4.2.1.59). Catalysed by 3-hydroxyacyl-[acyl-carrier-protein] dehydratase: CP969_30060, CP969_30065.
9) Enoylpimeloyl-[acp] methyl ester => Pimeloyl-[acyl-carrier protein] methyl ester. Reaction R10122. No gene is listed for this step.
10) Pimeloyl-[acyl-carrier protein] methyl ester => Pimeloyl-[acyl-carrier protein]. Reaction R09725. No gene is listed for this step.

Further reactions:
- 8-Amino-7-(carboxyamino)nonanoate => Dethiobiotin. 8-Amino-7-(carboxyamino)nonanoate + ATP <=> Dethiobiotin + ADP + Orthophosphate (R12934, EC 6.3.3.3). Catalysed by dethiobiotin synthetase: bioD.
- Biotin => Biotinyl-5'-AMP. ATP + Biotin <=> Diphosphate + Biotinyl-5'-AMP (R01074, EC 6.3.4.15). Catalysed by BirA family transcriptional regulator, biotin operon repressor / biotin---[acetyl-CoA-carboxylase] ligase: CP969_24265.
- Biotinyl-5'-AMP => Holo-[carboxylase]. Biotinyl-5'-AMP + Apo-[carboxylase] <=> AMP + Holo-[carboxylase] (R05145, EC 6.3.4.15). Catalysed by BirA family transcriptional regulator, biotin operon repressor / biotin---[acetyl-CoA-carboxylase] ligase: CP969_24265.

This pathway is Biotin metabolism - Streptomyces viridosporus.
KEGG pathway svd00780
Class: Metabolism > Metabolism of cofactors and vitamins

Modules complete in this genome:
- Biotin biosynthesis, pimeloyl-ACP/CoA => biotin (M00123)
